A KEGG organism pathway
Organism: Bosea sp. PAMC 26642 (Prokaryotes > Bacteria > Alphaproteobacteria > Allobosea)
Derived from the reference map by orthology, which does not show that the pathway is active here.

Reactions
- Anthranilate => Anthraniloyl-CoA. ATP + Anthranilate + CoA <=> AMP + Diphosphate + Anthraniloyl-CoA (R00982, EC 6.2.1.32). Catalysed by 2-aminobenzoate-CoA ligase: AXW83_05470.
- Anthraniloyl-CoA => 2-Amino-5-oxocyclohex-1-enecarbonyl-CoA. Anthraniloyl-CoA + Oxygen + 2 NADH + 2 H+ <=> 2-Amino-5-oxocyclohex-1-enecarbonyl-CoA + H2O + 2 NAD+ (R03998, EC 1.14.13.40). Catalysed by anthraniloyl-CoA monooxygenase: AXW83_05495.
- Anthraniloyl-CoA => 2-Amino-5-oxocyclohex-1-enecarbonyl-CoA. Anthraniloyl-CoA + Oxygen + 2 NADPH + 2 H+ <=> 2-Amino-5-oxocyclohex-1-enecarbonyl-CoA + H2O + 2 NADP+ (R03999, EC 1.14.13.40). Catalysed by anthraniloyl-CoA monooxygenase: AXW83_05495.
- Nitrobenzene => Catechol. Nitrobenzene + Oxygen + NADH + H+ <=> Catechol + Nitrite + NAD+ (R07706, EC 1.14.12.23). Catalysed by naphthalene 1,2-dioxygenase ferredoxin reductase component: AXW83_15000.
- Crotonoyl-CoA => (S)-3-Hydroxybutanoyl-CoA. (S)-3-Hydroxybutanoyl-CoA <=> Crotonoyl-CoA + H2O (R03026, EC 4.2.1.17). Catalysed by enoyl-CoA hydratase: AXW83_20510.
- Benzonitrile => Benzamide. Benzonitrile + H2O <=> Benzamide (R05596, EC 4.2.1.84). Catalysed by nitrile hydratase subunit alpha: AXW83_16920; nitrile hydratase subunit beta: AXW83_16925.
- Benzamide => Benzoate. Benzamide + H2O <=> Benzoate + Ammonia (R05590, EC 3.5.1.4). Catalysed by amidase: AXW83_16915, AXW83_20915.
- 4-[2-(5-Carboxy-2-hydroxy-3-methoxyphenyl)-2-oxoethylidene]-2-hydroxy-2-pentenedioate => 5-Carboxyvanillic acid. 4-[2-(5-Carboxy-2-hydroxy-3-methoxyphenyl)-2-oxoethylidene]-2-hydroxy-2-pentenedioate + H2O <=> 5-Carboxyvanillic acid + 4-Methylene-2-oxoglutarate (R09277). Catalysed by OH-DDVA meta-cleavage compound hydrolase: AXW83_15480.

The pathway described above: Aminobenzoate degradation - Bosea sp. PAMC 26642
KEGG pathway bop00627
Class: Metabolism > Xenobiotics biodegradation and metabolism
